Pentose phosphate pathway - Sinorhizobium mexicanum
KEGG pathway emx00030
Organism: Sinorhizobium mexicanum (Prokaryotes > Bacteria > Alphaproteobacteria > Sinorhizobium)
The steps and any description are KEGG's general ones. This genome's genes are matched to them by orthology.
Class: Metabolism > Carbohydrate metabolism

[Pentose phosphate pathway (Pentose phosphate cycle) (module M00004, complete in this genome)]
1. beta-D-Glucose 6-phosphate => D-Glucono-1,5-lactone 6-phosphate. beta-D-Glucose 6-phosphate + NADP+ <=> D-Glucono-1,5-lactone 6-phosphate + NADPH + H+ (R02736, EC 1.1.1.363, 1.1.1.49). Catalysed by glucose-6-phosphate 1-dehydrogenase: zwf (FKV68_03880). Alternatively: beta-D-Glucose 6-phosphate + NAD+ <=> D-Glucono-1,5-lactone 6-phosphate + NADH + H+ (R10907, EC 1.1.1.363). Catalysed by glucose-6-phosphate 1-dehydrogenase: zwf.
2. D-Glucono-1,5-lactone 6-phosphate => 6-Phospho-D-gluconate. D-Glucono-1,5-lactone 6-phosphate + H2O <=> 6-Phospho-D-gluconate (R02035, EC 3.1.1.31). Catalysed by 6-phosphogluconolactonase: pgl (FKV68_03875); 6-phosphogluconolactonase: FKV68_26040, FKV68_30850.
3. 6-Phospho-D-gluconate => D-Ribulose 5-phosphate. 6-Phospho-D-gluconate + NADP+ <=> D-Ribulose 5-phosphate + CO2 + NADPH + H+ (R01528, EC 1.1.1.44). Catalysed by 6-phosphogluconate dehydrogenase: gndA (FKV68_11065). Alternatively: 6-Phospho-D-gluconate + NAD+ <=> D-Ribulose 5-phosphate + CO2 + NADH + H+ (R10221, EC 1.1.1.343). Catalysed by 6-phosphogluconate dehydrogenase: gndA.
4. D-Ribulose 5-phosphate <=> D-Xylulose 5-phosphate (R01529, EC 5.1.3.1). Catalysed by ribulose-phosphate 3-epimerase: FKV68_33090, FKV68_10205.
5. From the product of step 3: D-Ribulose 5-phosphate <=> D-Ribose 5-phosphate. D-Ribose 5-phosphate <=> D-Ribulose 5-phosphate (R01056, EC 5.3.1.6). Catalysed by ribose 5-phosphate isomerase A: rpiA (FKV68_10670); ribose 5-phosphate isomerase B: rpiB (FKV68_21060).
6. D-Ribose 5-phosphate + D-Xylulose 5-phosphate <=> Sedoheptulose 7-phosphate + D-Glyceraldehyde 3-phosphate. Sedoheptulose 7-phosphate + D-Glyceraldehyde 3-phosphate <=> D-Ribose 5-phosphate + D-Xylulose 5-phosphate (R01641, EC 2.2.1.1). Catalysed by transketolase: tkt (FKV68_17580), FKV68_25885, FKV68_25890, tkt (FKV68_33065).
7. Sedoheptulose 7-phosphate + D-Glyceraldehyde 3-phosphate <=> D-Erythrose 4-phosphate + D-Fructose 6-phosphate (R08575, EC 2.2.1.2). Catalysed by transaldolase: fsa (FKV68_19200).
8. D-Erythrose 4-phosphate + D-Xylulose 5-phosphate <=> D-Fructose 6-phosphate + D-Glyceraldehyde 3-phosphate. D-Fructose 6-phosphate + D-Glyceraldehyde 3-phosphate <=> D-Erythrose 4-phosphate + D-Xylulose 5-phosphate (R01067, EC 2.2.1.1). Catalysed by transketolase: tkt, FKV68_25885, FKV68_25890.
9. D-Fructose 6-phosphate <=> alpha-D-Glucose 6-phosphate. alpha-D-Glucose 6-phosphate <=> D-Fructose 6-phosphate (R13199, EC 5.3.1.9). Catalysed by glucose-6-phosphate isomerase: FKV68_02850.
10. alpha-D-Glucose 6-phosphate <=> beta-D-Glucose 6-phosphate (R02739, EC 5.3.1.9). Catalysed by glucose-6-phosphate isomerase: FKV68_02850.

[Entner-Doudoroff pathway, glucose-6P => glyceraldehyde-3P + pyruvate (module M00008, complete in this genome)]
1. beta-D-Glucose 6-phosphate => D-Glucono-1,5-lactone 6-phosphate. Reaction R02736 (zwf), as in step 1 of module M00004.
2. D-Glucono-1,5-lactone 6-phosphate => 6-Phospho-D-gluconate. Reaction R02035 (pgl, FKV68_26040, FKV68_30850), as in step 2 of module M00004.
3. 6-Phospho-D-gluconate => 2-Dehydro-3-deoxy-6-phospho-D-gluconate. 6-Phospho-D-gluconate <=> 2-Dehydro-3-deoxy-6-phospho-D-gluconate + H2O (R02036, EC 4.2.1.12). Catalysed by phosphogluconate dehydratase: edd (FKV68_03870).
4. 2-Dehydro-3-deoxy-6-phospho-D-gluconate <=> D-Glyceraldehyde 3-phosphate + Pyruvate (R05605, EC 4.1.2.14). Catalysed by 2-dehydro-3-deoxyphosphogluconate aldolase / (4S)-4-hydroxy-2-oxoglutarate aldolase: FKV68_18220.

[Further reactions]
* D-Fructose 1,6-bisphosphate <=> D-Glyceraldehyde 3-phosphate. D-Fructose 1,6-bisphosphate <=> Glycerone phosphate + D-Glyceraldehyde 3-phosphate (R01068, EC 4.1.2.13). Catalysed by fructose-bisphosphate aldolase, class I: FKV68_17600; fructose-bisphosphate aldolase, class II: FKV68_28285, fba (FKV68_33070).
* D-Ribose 5-phosphate <=> 5-Phospho-alpha-D-ribose 1-diphosphate. ATP + D-Ribose 5-phosphate <=> AMP + 5-Phospho-alpha-D-ribose 1-diphosphate (R01049, EC 2.7.6.1). Catalysed by ribose-phosphate pyrophosphokinase: FKV68_15150.
* 2-Dehydro-3-deoxy-D-gluconate => 2-Dehydro-3-deoxy-6-phospho-D-gluconate. ATP + 2-Dehydro-3-deoxy-D-gluconate <=> ADP + 2-Dehydro-3-deoxy-6-phospho-D-gluconate (R01541, EC 2.7.1.45). Catalysed by 2-dehydro-3-deoxygluconokinase: FKV68_32605, FKV68_15430.
* D-Xylulose 5-phosphate => D-Glyceraldehyde 3-phosphate. D-Xylulose 5-phosphate + Orthophosphate <=> Acetyl phosphate + D-Glyceraldehyde 3-phosphate + H2O (R01621, EC 4.1.2.9). Catalysed by xylulose-5-phosphate/fructose-6-phosphate phosphoketolase: FKV68_13115.
* D-Fructose 6-phosphate <=> D-Fructose 1,6-bisphosphate. Diphosphate + D-Fructose 6-phosphate <=> Orthophosphate + D-Fructose 1,6-bisphosphate (R00764, EC 2.7.1.90). Catalysed by diphosphate-dependent phosphofructokinase: FKV68_14360.
* D-Fructose 1,6-bisphosphate => D-Fructose 6-phosphate. D-Fructose 1,6-bisphosphate + H2O <=> D-Fructose 6-phosphate + Orthophosphate (R00762, EC 3.1.3.11). Catalysed by fructose-1,6-bisphosphatase I: FKV68_33055.
* alpha-D-Glucose 6-phosphate <=> beta-D-Fructose 6-phosphate (R02740, EC 5.3.1.9). Catalysed by glucose-6-phosphate isomerase: FKV68_02850.
* D-Gluconic acid => 6-Phospho-D-gluconate. ATP + D-Gluconic acid <=> ADP + 6-Phospho-D-gluconate (R01737, EC 2.7.1.12). Catalysed by gluconokinase: FKV68_28110, FKV68_32680.
* D-Gluconic acid => 2-Keto-D-gluconic acid. D-Gluconic acid + FAD <=> 2-Keto-D-gluconic acid + FADH2 (R01741, EC 1.1.99.3). Catalysed by gluconate 2-dehydrogenase alpha chain: FKV68_22115; gluconate 2-dehydrogenase gamma chain: FKV68_22120.
* D-Glycerate => 2-Phospho-D-glycerate. D-Glycerate + ATP <=> 2-Phospho-D-glycerate + ADP (R08572, EC 2.7.1.165). Catalysed by glycerate 2-kinase: FKV68_20290, FKV68_31290.
* D-Glucono-1,5-lactone => D-Gluconic acid. D-Glucono-1,5-lactone + H2O <=> D-Gluconic acid (R01519, EC 3.1.1.17). Catalysed by gluconolactonase: FKV68_30950, FKV68_32160.
* D-Ribose <=> D-Ribose 5-phosphate. ATP + D-Ribose <=> ADP + D-Ribose 5-phosphate (R01051, EC 2.7.1.15). Catalysed by ribokinase: FKV68_02510.
* alpha-D-Ribose 1-phosphate <=> D-Ribose 5-phosphate (R01057, EC 5.4.2.2, 5.4.2.7). Catalysed by phosphoglucomutase: FKV68_18010; phosphopentomutase: FKV68_00920.
* 2-Deoxy-D-ribose 1-phosphate <=> 2-Deoxy-D-ribose 5-phosphate (R02749, EC 5.4.2.7). Catalysed by phosphopentomutase: FKV68_00920.
* 2-Deoxy-D-ribose 5-phosphate <=> D-Glyceraldehyde 3-phosphate. 2-Deoxy-D-ribose 5-phosphate <=> D-Glyceraldehyde 3-phosphate + Acetaldehyde (R01066, EC 4.1.2.4). Catalysed by deoxyribose-phosphate aldolase: deoC (FKV68_31255).
* Deoxyribose <=> 2-Deoxy-D-ribose 5-phosphate. 2-Deoxy-D-ribose 5-phosphate + ADP <=> Deoxyribose + ATP (R02750, EC 2.7.1.15). Catalysed by ribokinase: FKV68_02510.
* D-Glucose => D-Glucono-1,5-lactone. D-Glucose + Ubiquinone <=> D-Glucono-1,5-lactone + Ubiquinol (R06620, EC 1.1.5.2). Catalysed by quinoprotein glucose dehydrogenase: FKV68_05375.
* D-Ribose 1,5-bisphosphate => 5-Phospho-alpha-D-ribose 1-diphosphate. D-Ribose 1,5-bisphosphate + ATP <=> 5-Phospho-alpha-D-ribose 1-diphosphate + ADP (R06836, EC 2.7.4.23). Catalysed by ribose 1,5-bisphosphokinase: phnN (FKV68_28010).
* D-Glucosaminate-6-phosphate => 2-Dehydro-3-deoxy-6-phospho-D-gluconate. D-Glucosaminate-6-phosphate <=> 2-Dehydro-3-deoxy-6-phospho-D-gluconate + Ammonia (R10408, EC 4.3.1.29). Catalysed by D-glucosaminate-6-phosphate ammonia-lyase: FKV68_28465.

[Modules complete in this genome]
* Glucuronate degradation, glucuronate => pyruvate + glyceraldehyde-3P (M00061)
* Pentose phosphate pathway (Pentose phosphate cycle) (M00004)
* PRPP biosynthesis, ribose-5P => PRPP (M00005)
* Pentose phosphate pathway, oxidative phase, glucose-6P => ribulose-5P (M00006)
* Pentose phosphate pathway, non-oxidative phase, fructose-6P => ribose-5P (M00007)
* Entner-Doudoroff pathway, glucose-6P => glyceraldehyde-3P + pyruvate (M00008)
